Organism: Acetilactobacillus jinshanensis. Proteins placed by automatic annotation (unreviewed entries).

Sub-pathway: (S)-tetrahydrodipicolinate from L-aspartate
Step 1 of 4: aspartate kinase (EC 2.7.2.4). Genes: ELX58_03180 (A0A4P6ZPE3)
  L-aspartate + ATP = 4-phospho-L-aspartate + ADP [RHEA:23776]
Step 2 of 4: aspartate-semialdehyde dehydrogenase (EC 1.2.1.11). Genes: asd (ELX58_03185, A0A4V1ALM9)
  L-aspartate 4-semialdehyde + phosphate + NADP(+) = 4-phospho-L-aspartate + NADPH + H(+) [RHEA:24284]
Step 3 of 4: 4-hydroxy-tetrahydrodipicolinate synthase (EC 4.3.3.7). Genes: dapA (ELX58_03195, A0A4P6ZK67)
  L-aspartate 4-semialdehyde + pyruvate = (2S,4S)-4-hydroxy-2,3,4,5-tetrahydrodipicolinate + H2O + H(+) [RHEA:34171]
Step 4 of 4: 4-hydroxy-tetrahydrodipicolinate reductase (EC 1.17.1.8). Genes: dapB (ELX58_03190, A0A4P6ZLQ2)
  (S)-2,3,4,5-tetrahydrodipicolinate + NADP(+) + H2O = (2S,4S)-4-hydroxy-2,3,4,5-tetrahydrodipicolinate + NADPH + H(+) [RHEA:35331]
  (S)-2,3,4,5-tetrahydrodipicolinate + NAD(+) + H2O = (2S,4S)-4-hydroxy-2,3,4,5-tetrahydrodipicolinate + NADH + H(+) [RHEA:35323]

Sub-pathway: LL-2,6-diaminopimelate from (S)-tetrahydrodipicolinate (acetylase route)
Step 1 of 3: tetrahydrodipicolinate N-acetyltransferase (EC 2.3.1.89). Genes: dapD (ELX58_03205, A0A4P6ZKS2)
  (S)-2,3,4,5-tetrahydrodipicolinate + acetyl-CoA + H2O = L-2-acetamido-6-oxoheptanedioate + CoA [RHEA:13085]
Step 3 of 3: N-acetyldiaminopimelate deacetylase (EC 3.5.1.47). Genes: ELX58_03200 (A0A4P6ZL68)
  N-acetyl-(2S,6S)-2,6-diaminopimelate + H2O = (2S,6S)-2,6-diaminopimelate + acetate [RHEA:20405]

Sub-pathway: DL-2,6-diaminopimelate from LL-2,6-diaminopimelate
Step 1 of 1: diaminopimelate epimerase (EC 5.1.1.7). Genes: dapF (ELX58_03175, A0A4P6ZKH4)
  (2S,6S)-2,6-diaminopimelate = meso-2,6-diaminopimelate [RHEA:15393]

Sub-pathway: L-lysine from DL-2,6-diaminopimelate
Step 1 of 1: diaminopimelate decarboxylase (EC 4.1.1.20). Genes: lysA (ELX58_03210, A0A4P6ZKF7)
  meso-2,6-diaminopimelate + H(+) = L-lysine + CO2 [RHEA:15101]

Pathway: L-lysine biosynthesis via DAP pathway (amino-acid biosynthesis) in Acetilactobacillus jinshanensis.
